# Other glycan degradation - Oceanirhabdus sp. W0125-5
KEGG pathway ocw00511
Organism: Oceanirhabdus sp. W0125-5 (Prokaryotes > Bacteria > Clostridia > Oceanirhabdus)
Projected from a reference pathway through KEGG orthologs, so not all of it need apply to this organism.
Only part of this genome's gene assignments is listed here.
Class: Metabolism > Glycan biosynthesis and metabolism

[Genes]
  OW730_00065: alpha-mannosidase [K01191; EC 3.2.1.24]
